Glyoxylate cycle in Lysinibacter cavernae

Class: Carbohydrate metabolism. Proteins placed by automatic annotation (unreviewed entries).

Sub-pathway: (S)-malate from isocitrate
Step 2 of 2: malate synthase (EC 2.3.3.9). Genes: FHX76_000015 (A0A7X5TSY2)
  glyoxylate + acetyl-CoA + H2O = (S)-malate + CoA + H(+) [RHEA:18181]
